Tyrosine, Tryptophan, and Phenylalanine Metabolism in Nocardia speluncae NBRC 108251
Subsystem of EMBL GEMs Nocardia speluncae NBRC 108251, a genome-scale metabolic model of Nocardia speluncae NBRC 108251. It holds 20 reactions and 22 genes.
The model file names no subsystems; reactions are grouped by the subsystem or pathway that their identifiers have in BiGG, VMH, KEGG or MetaCyc, so a group may be only a fragment of its pathway.

reaction | equation | compartment | EC | gene rule | PMID
3-deoxy-D-arabino-heptulosonate 7-phosphate synthetase | D-Erythrose 4-phosphate + H2O + Phosphoenolpyruvate -> 2-Dehydro-3-deoxy-D-arabino-heptonate 7-phosphate + Phosphate | cytosol | 2.5.1.54 | WP_068038819.1 or WP_068040674.1 | -
3-dehydroquinate synthase | 2-Dehydro-3-deoxy-D-arabino-heptonate 7-phosphate -> 3-Dehydroquinate + Phosphate | cytosol | 4.2.3.4 | WP_068037287.1 | -
3-dehydroquinate dehydratase, irreversible | 3-Dehydroquinate -> 3-Dehydroshikimate + H2O | cytosol | 4.2.1.10 | WP_068049482.1 | -
Shikimate dehydrogenase | 3-Dehydroshikimate + H+ + NADPH <-> NADP+ + Shikimate | cytosol | 1.1.1.282 | WP_084470642.1 | -
Shikimate kinase | ATP + Shikimate -> ADP + H+ + Shikimate 5-phosphate | cytosol | 2.7.1.71 | WP_068037283.1 | -
3-phosphoshikimate 1-carboxyvinyltransferase | Phosphoenolpyruvate + Shikimate 5-phosphate <-> 5-O-(1-Carboxyvinyl)-3-phosphoshikimate + Phosphate | cytosol | 2.5.1.19 | WP_068049157.1 | -
Chorismate synthase | 5-O-(1-Carboxyvinyl)-3-phosphoshikimate -> Chorismate + Phosphate | cytosol | 4.2.3.5 | WP_068037280.1 | -
Anthranilate synthase | Chorismate + L-Glutamine -> Anthranilate + L-Glutamate + H+ + Pyruvate | cytosol | 4.1.3.27 | WP_068038833.1 | -
Anthranilate phosphoribosyltransferase | Anthranilate + 5-Phospho-alpha-D-ribose 1-diphosphate -> Diphosphate + N-(5-Phospho-D-ribosyl)anthranilate | cytosol | 2.4.2.18 | WP_068038940.1 | -
Phosphoribosylanthranilate isomerase (irreversible) | N-(5-Phospho-D-ribosyl)anthranilate -> 1-(2-Carboxyphenylamino)-1-deoxy-D-ribulose 5-phosphate | cytosol | 5.3.1.24 | WP_068038572.1 or WP_068038969.1 | -
Indole-3-glycerol-phosphate synthase | 1-(2-Carboxyphenylamino)-1-deoxy-D-ribulose 5-phosphate + H+ -> C'-(3-Indolyl)-glycerol 3-phosphate + CO2 + H2O | cytosol | 4.1.1.48 | WP_068038551.1 | -
Tryptophan synthase (indoleglycerol phosphate) | C'-(3-Indolyl)-glycerol 3-phosphate + L-Serine -> Glyceraldehyde 3-phosphate + H2O + L-Tryptophan | cytosol | 4.2.1.20 | WP_068038546.1 and WP_068038548.1 | -
Tryptophan synthase (indoleglycerol phosphate) | C'-(3-Indolyl)-glycerol 3-phosphate -> Glyceraldehyde 3-phosphate + Indole | cytosol | 4.2.1.20 | WP_068038546.1 and WP_068038548.1 | -
Tryptophan synthase (indole) | Indole + L-Serine -> H2O + L-Tryptophan | cytosol | 4.2.1.20 | WP_068040021.1 or (WP_068038546.1 and WP_068038548.1) | -
Phenylalanine transaminase | 2-Oxoglutarate + L-Phenylalanine <-> L-Glutamate + Phenylpyruvate | cytosol | 2.6.1.9 | WP_068041339.1 or WP_068041902.1 or WP_068043305.1 or WP_068045204.1 | -
Tyrosine transaminase | 2-Oxoglutarate + L-Tyrosine <-> 3-(4-Hydroxyphenyl)pyruvate + L-Glutamate | cytosol | 2.6.1.1, 2.6.1.5, 2.6.1.57 | WP_068041339.1 or WP_068041902.1 or WP_068043305.1 or WP_068045204.1 | -
Indolepyruvate ferredoxin oxidoreductase (phenylpyvurate) | CoA + Phenylpyruvate + Ferredoxin (oxidized form 4:2) <-> CO2 + H+ + Phenylacetyl-CoA + Ferredoxin (reduced form 4:2) | cytosol | - | - | -
Chorismate mutase | Chorismate -> Prephenate | cytosol | 5.4.99.5 | - | -
Prephenate dehydrogenase | NAD+ + Prephenate -> 3-(4-Hydroxyphenyl)pyruvate + CO2 + NADH | cytosol | 1.3.1.12 | WP_068045106.1 | -
Prephenate dehydratase | H+ + Prephenate -> CO2 + H2O + Phenylpyruvate | cytosol | 4.2.1.91 | WP_068045240.1 | -